acetate conversion to acetyl-CoA

Organism: Pseudomonas fluorescens SBW25
Source: PFLU216595Cyc 22.5 (computationally predicted pathway/genome database)

Reactions in order:
1. coenzyme A + acetate + ATP => acetyl-CoA + diphosphate + AMP (EC 6.2.1.1; ACETATE--COA-LIGASE-RXN)
   enzyme: acetyl-coenzyme A synthetase, encoded by acs (PFLU_RS23355), acs (PFLU_RS25765)

Genes (1): acs

Identifier: PWY0-1313
Pathway class: Carboxylate Degradation
Evidence: computational
